A KEGG organism pathway
Organism: Molothrus aeneus (bronzed cowbird) (Eukaryotes > Animals > Birds > Passeriformes)
The steps and any description are KEGG's general ones. This genome's genes are matched to them by orthology.
Only part of this genome's gene assignments is listed here.

[Reactions]
L-Threonine => 2-Oxobutanoate. L-Threonine <=> 2-Oxobutanoate + Ammonia (R00996, EC 4.3.1.19). Catalysed by threonine dehydratase: 136559644.

The pathway described above: Valine, leucine and isoleucine biosynthesis - Molothrus aeneus (bronzed cowbird)
KEGG pathway maen00290
Class: Metabolism > Amino acid metabolism
